Kdo transfer to lipid IVA I

Organism: Zea mays Oh7B
Source: MaizeGDB_E2P2_Oh7B E2P2 pathway table (computationally predicted pathway/genome database)

Identifier: KDOSYN-PWY
Pathway class: Kdo Transfer to Lipid IVA
Linked pathways: lipid A disaccharide (E. coli) -> lipid IVA biosynthesis; α-Kdo-(2->4)-α-Kdo-(2->6)-lipid IVA (E. coli) -> (Kdo)2-lipid A biosynthesis (E. coli); CMP-3-deoxy-β-D-manno-octulosonate -> CMP-3-deoxy-D-manno-octulosonate biosynthesis; lipid IVA (E. coli) -> lipid IVA biosynthesis
Evidence in the reference record: experimental

Steps:
1. CMP-3-deoxy-β-D-manno-octulosonate + lipid IVA (E. coli) => α-Kdo-(2→6)-lipid IVA (E. coli) + CMP + H+ (EC 2.4.99.12; KDOTRANS-RXN)
   enzyme: lipid IVA 3-deoxy-D-manno-octulosonic acid transferase, encoded by Zm00038ab010190, Zm00038ab150070
2. CMP-3-deoxy-β-D-manno-octulosonate + α-Kdo-(2→6)-lipid IVA (E. coli) => α-Kdo-(2->4)-α-Kdo-(2->6)-lipid IVA (E. coli) + CMP + H+ (EC 2.4.99.13; KDOTRANS2-RXN)
   enzyme: (Kdo)-lipid IVA 3-deoxy-D-manno-octulosonic acid transferase, encoded by Zm00038ab010190, Zm00038ab150070

Genes (2): Zm00038ab010190, Zm00038ab150070
